# DNA damage response > nucleotide excision repair (NER) > multi-functional TFIIh complex > core module > subunit SSL1

Organism: Vaccinium macrocarpon
Source: MapMan bin assignment (PLAZA 5.0)

Genes assigned to this bin (1):
- vmacro03179

Identifier: 14.6.3.2.2
Parent bin: DNA damage response > nucleotide excision repair (NER) > multi-functional TFIIh complex > core module
